# Calca
Organism: Mus musculus (translated from human by orthology)
Modification: phosphorylation
Evidence: text mining, prediction, high-throughput screens or automatic expansion of pathway diagrams; not curated as such by hand; the effect may be indirect
Protein name: Calcitonin gene-related peptide 1

Proteins and sites reported downstream:
- Bad: Ser112 [Sparser; PMID 16159814]; Ser112 [Sparser; PMID 16159814]
- Raf1: Ser259 [RLIMS-P; PMID 18055485]; Ser259 [RLIMS-P; PMID 18055485]